MapMan bin: Cell cycle organisation > cell cycle control > regulation > key regulator (RBR)
Species: Petunia axillaris
Database: MapMan bin assignment (PLAZA 5.0)
Identifier: 13.1.2.2
Parent bin: Cell cycle organisation > cell cycle control > regulation

Genes assigned to this bin (1):
- Peaxi162Scf00047g01540
